Organism: Billgrantia tianxiuensis. Proteins placed by automatic annotation (unreviewed entries).

Member: enoyl-[acyl-carrier-protein] reductase (NADH) (EC 1.3.1.9); trans-2-enoyl-CoA reductase (NAD(+)) (EC 1.3.1.44). Genes: fabV (EKK97_19640, A0A6I6SVN2)
  a 2,3-saturated acyl-[ACP] + NAD(+) = a (2E)-enoyl-[ACP] + NADH + H(+) [RHEA:10240]
  a 2,3-saturated acyl-CoA + NAD(+) = a (2E)-enoyl-CoA + NADH + H(+) [RHEA:18177]
Member: 3-hydroxyacyl-[acyl-carrier-protein] dehydratase (EC 4.2.1.59); trans-2-decenoyl-[acyl-carrier-protein] isomerase (EC 5.3.3.14). Genes: fabA (EKK97_20410, A0A6I6SLH9)
  a (3R)-hydroxyacyl-[ACP] = a (2E)-enoyl-[ACP] + H2O [RHEA:13097]
  (3R)-hydroxydecanoyl-[ACP] = (2E)-decenoyl-[ACP] + H2O [RHEA:41860]
  (2E)-decenoyl-[ACP] = (3Z)-decenoyl-[ACP] [RHEA:23568]
Member: 3-oxoacyl-[acyl-carrier-protein] reductase (EC 1.1.1.100). Genes: fabG (EKK97_08675, A0A6I6SM62)
  a (3R)-hydroxyacyl-[ACP] + NADP(+) = a 3-oxoacyl-[ACP] + NADPH + H(+) [RHEA:17397]
Member: beta-ketoacyl-[acyl-carrier-protein] synthase I (EC 2.3.1.41). Genes: EKK97_20415 (A0A6I6SUP4)
  a fatty acyl-[ACP] + malonyl-[ACP] + H(+) = a 3-oxoacyl-[ACP] + holo-[ACP] + CO2 [RHEA:22836]
  (3Z)-decenoyl-[ACP] + malonyl-[ACP] + H(+) = 3-oxo-(5Z)-dodecenoyl-[ACP] + holo-[ACP] + CO2 [RHEA:54940]
Member: beta-ketoacyl-[acyl-carrier-protein] synthase I (EC 2.3.1.41); beta-ketoacyl-[acyl-carrier-protein] synthase II (EC 2.3.1.179). Genes: fabF (EKK97_08685, A0A6I6SG84), fabF (EKK97_09470, A0A6I6SPP0)
  a fatty acyl-[ACP] + malonyl-[ACP] + H(+) = a 3-oxoacyl-[ACP] + holo-[ACP] + CO2 [RHEA:22836]
  (9Z)-hexadecenoyl-[ACP] + malonyl-[ACP] + H(+) = 3-oxo-(11Z)-octadecenoyl-[ACP] + holo-[ACP] + CO2 [RHEA:55040]
Other members. Genes: acpP (EKK97_17565, A0A6I6SK00), EKK97_17635 (A0A6I6SK09), EKK97_17620 (A0A6I6SNI8), acpP (EKK97_08680, A0A6I6SQ51), EKK97_14655 (A0A6I6SSC8)

Pathway: fatty acid biosynthesis (lipid metabolism) in Billgrantia tianxiuensis.
